UMP biosynthesis via de novo pathway in Colletotrichum musicola

Class: Pyrimidine metabolism. Proteins placed by automatic annotation (unreviewed entries).

Sub-pathway: (S)-dihydroorotate from bicarbonate
Step 2 of 3: aspartate carbamoyltransferase (EC 2.1.3.2); carbamoyl-phosphate synthase (glutamine-hydrolyzing) (EC 6.3.5.5); carbamoyl-phosphate synthase (ammonia) (EC 6.3.4.16); glutaminase (EC 3.5.1.2). Genes: CMUS01_07446 (A0A8H6NFQ3)
  carbamoyl phosphate + L-aspartate = N-carbamoyl-L-aspartate + phosphate + H(+) [RHEA:20013]
  hydrogencarbonate + L-glutamine + 2 ATP + H2O = carbamoyl phosphate + L-glutamate + 2 ADP + phosphate + 2 H(+) [RHEA:18633]
  hydrogencarbonate + NH4(+) + 2 ATP = carbamoyl phosphate + 2 ADP + phosphate + 2 H(+) [RHEA:18029]
  L-glutamine + H2O = L-glutamate + NH4(+) [RHEA:15889]

Sub-pathway: UMP from orotate
Step 1 of 2: orotate phosphoribosyltransferase (EC 2.4.2.10). Genes: CMUS01_05023 (A0A8H6NLT1)
  orotidine 5'-phosphate + diphosphate = orotate + 5-phospho-alpha-D-ribose 1-diphosphate [RHEA:10380]

Not placed at a step:
Member: dihydroorotate oxidase (fumarate) (EC 1.3.98.1). Genes: CMUS01_06065 (A0A8H6NJC9)
  (S)-dihydroorotate + fumarate = orotate + succinate [RHEA:30059]
Other members. Genes: CMUS01_03332 (A0A8H6NT88), CMUS01_01545 (A0A8H6U8E9)
